A KEGG organism pathway
Organism: Molothrus ater (brown-headed cowbird) (Eukaryotes > Animals > Birds > Passeriformes)
Genes are placed on KEGG's reference pathway by orthology. The organism may not use every step.
Only part of this genome's gene assignments is listed here.

## Reactions
2-Aminoethylphosphonate => CMP-2-aminoethylphosphonate. CTP + 2-Aminoethylphosphonate <=> Diphosphate + CMP-2-aminoethylphosphonate (R04247, EC 2.7.7.14). Catalysed by ethanolamine-phosphate cytidylyltransferase: PCYT2 (118693686).
CMP-2-aminoethylphosphonate => Diacylglyceryl-2-aminoethylphosphonate. CMP-2-aminoethylphosphonate + 1,2-Diacyl-sn-glycerol <=> CMP + Diacylglyceryl-2-aminoethylphosphonate (R04920, EC 2.7.8.1). Catalysed by choline/ethanolamine phosphotransferase: CEPT1 (118696233).
N-Trimethyl-2-aminoethylphosphonate => CMP-N-trimethyl-2-aminoethylphosphonate. CTP + N-Trimethyl-2-aminoethylphosphonate <=> Diphosphate + CMP-N-trimethyl-2-aminoethylphosphonate (R02590, EC 2.7.7.15). Catalysed by choline-phosphate cytidylyltransferase: PCYT1B (118686267), PCYT1A (118690061).
CMP-N-trimethyl-2-aminoethylphosphonate => Diacylglyceryl-N-trimethyl-2-aminoethylphosphonate. CMP-N-trimethyl-2-aminoethylphosphonate + 1,2-Diacyl-sn-glycerol <=> CMP + Diacylglyceryl-N-trimethyl-2-aminoethylphosphonate (R04922, EC 2.7.8.2). Catalysed by choline/ethanolamine phosphotransferase: CEPT1.

The pathway described above: Phosphonate and phosphinate metabolism - Molothrus ater (brown-headed cowbird)
KEGG pathway mate00440
Class: Metabolism > Metabolism of other amino acids
